Organism: Yoonia maritima. Proteins placed by automatic annotation (unreviewed entries).

Sub-pathway: dTMP from thymine
Step 1 of 2: thymidine phosphorylase (EC 2.4.2.4); pyrimidine-nucleoside phosphorylase (EC 2.4.2.2). Genes: deoA (CLV80_104193, A0A2T0W0T1)
  thymidine + phosphate = 2-deoxy-alpha-D-ribose 1-phosphate + thymine [RHEA:16037]

Pathway: dTMP biosynthesis via salvage pathway (pyrimidine metabolism) in Yoonia maritima.
